MapMan bin: RNA processing > pre-mRNA splicing > spliceosome-associated non-snRNP MOS4-associated complex (MAC) > associated components > component SYF1/MAC9
Species: Vanilla planifolia
Database: MapMan bin assignment (PLAZA 5.0)
Identifier: 16.2.5.2.5
Parent bin: RNA processing > pre-mRNA splicing > spliceosome-associated non-snRNP MOS4-associated complex (MAC) > associated components

Genes assigned to this bin (2):
- HPP92_001897
- HPP92_001864
